A KEGG organism pathway
Organism: Flavobacterium alkalisoli (Prokaryotes > Bacteria > Bacteroidota > Flavobacterium)
Projected from a reference pathway through KEGG orthologs, so not all of it need apply to this organism.

## Reactions
  OPC8-CoA => trans-2-Enoyl-OPC8-CoA. OPC8-CoA + FAD <=> trans-2-Enoyl-OPC8-CoA + FADH2 (R07888, EC 1.3.3.6). Catalysed by acyl-CoA oxidase: FUA48_13700.
  OPC6-CoA => trans-2-Enoyl-OPC6-CoA. OPC6-CoA + FAD <=> trans-2-Enoyl-OPC6-CoA + FADH2 (R07892, EC 1.3.3.6). Catalysed by acyl-CoA oxidase: FUA48_13700.
  OPC4-CoA => trans-2-Enoyl-OPC4-CoA. OPC4-CoA + FAD <=> trans-2-Enoyl-OPC4-CoA + FADH2 (R07896, EC 1.3.3.6). Catalysed by acyl-CoA oxidase: FUA48_13700.

The pathway described above: alpha-Linolenic acid metabolism - Flavobacterium alkalisoli
KEGG pathway fak00592
Class: Metabolism > Lipid metabolism
